Organism: Pontibacter lucknowensis. Proteins placed by automatic annotation (unreviewed entries).

Other members. Genes: SAMN05421545_2332 (A0A1N6Y862)

Pathway: L-phenylalanine degradation (amino-acid degradation) in Pontibacter lucknowensis.
